Atrazine degradation in Falsiroseomonas stagni DSM 19981

Class: Xenobiotic degradation. Proteins placed by automatic annotation (unreviewed entries).

Sub-pathway: biuret from cyanurate
Step 1 of 1: cyanuric acid amidohydrolase (EC 3.5.2.15). Genes: SAMN02745775_106338 (A0A1I4C316)
  cyanurate + H2O = 1-carboxybiuret + H(+) [RHEA:70363]
